DNA replication in Cuscuta campestris

Class: Genetic information processing. Proteins placed by automatic annotation (unreviewed entries).

Member: ribonucleoside-diphosphate reductase (EC 1.17.4.1). Genes: CCAM_LOCUS12831 (A0A484L410), CCAM_LOCUS15835 (A0A484LDB3), CCAM_LOCUS37842 (A0A484N6D2)
  a 2'-deoxyribonucleoside 5'-diphosphate + [thioredoxin]-disulfide + H2O = a ribonucleoside 5'-diphosphate + [thioredoxin]-dithiol [RHEA:23252]
